A KEGG organism pathway
Organism: Orrella marina (Prokaryotes > Bacteria > Betaproteobacteria > Orrella)
Genes are placed on KEGG's reference pathway by orthology. The organism may not use every step.

Reaction sequence 1
1. Pantothenate => D-4'-Phosphopantothenate. ATP + Pantothenate <=> ADP + D-4'-Phosphopantothenate (R03018, EC 2.7.1.33). Catalysed by type III pantothenate kinase: DBV39_13710.
2. D-4'-Phosphopantothenate => (R)-4'-Phosphopantothenoyl-L-cysteine. CTP + D-4'-Phosphopantothenate + L-Cysteine <=> CMP + Diphosphate + (R)-4'-Phosphopantothenoyl-L-cysteine (R04231, EC 6.3.2.5). Catalysed by phosphopantothenoylcysteine decarboxylase / phosphopantothenate---cysteine ligase: coaBC (DBV39_06110).
3. (R)-4'-Phosphopantothenoyl-L-cysteine => Pantetheine 4'-phosphate. (R)-4'-Phosphopantothenoyl-L-cysteine <=> Pantetheine 4'-phosphate + CO2 (R03269, EC 4.1.1.36). Catalysed by phosphopantothenoylcysteine decarboxylase / phosphopantothenate---cysteine ligase: coaBC.
4. Pantetheine 4'-phosphate <=> Dephospho-CoA. ATP + Pantetheine 4'-phosphate <=> Diphosphate + Dephospho-CoA (R03035, EC 2.7.7.3). Catalysed by pantetheine-phosphate adenylyltransferase: DBV39_12085.
5. Dephospho-CoA => CoA. ATP + Dephospho-CoA <=> ADP + CoA (R00130, EC 2.7.1.24). Catalysed by dephospho-CoA kinase: DBV39_16950.

Further reactions
L-Valine <=> 3-Methyl-2-oxobutanoic acid. L-Valine + 2-Oxoglutarate <=> 3-Methyl-2-oxobutanoic acid + L-Glutamate (R01214, EC 2.6.1.42). Catalysed by branched-chain amino acid aminotransferase: DBV39_13880.
(R)-Pantoate + beta-Alanine => Pantothenate. ATP + (R)-Pantoate + beta-Alanine <=> AMP + Diphosphate + Pantothenate (R02473, EC 6.3.2.1). Catalysed by pantoate--beta-alanine ligase: DBV39_16930.
3-Aminopropanal => beta-Alanine. 3-Aminopropanal + NAD+ + H2O <=> beta-Alanine + NADH + H+ (R00904, EC 1.2.1.3). Catalysed by aldehyde dehydrogenase (NAD+): DBV39_03005.
CoA + Apo-[acyl-carrier protein] => Acyl-carrier protein + Adenosine 3',5'-bisphosphate. CoA + Apo-[acyl-carrier protein] <=> Adenosine 3',5'-bisphosphate + Acyl-carrier protein (R01625, EC 2.7.8.-). Catalysed by 4'-phosphopantetheinyl transferase: DBV39_08335.
Pyruvate => (S)-2-Acetolactate. (S)-2-Acetolactate + CO2 <=> 2 Pyruvate (R00226, EC 2.2.1.6). Catalysed by acetolactate synthase I/II/III large subunit: DBV39_10845, DBV39_07450, DBV39_08045, DBV39_17270, DBV39_08735, DBV39_03935; acetolactate synthase I/III small subunit: DBV39_10840.
(S)-2-Acetolactate => (R)-2,3-Dihydroxy-3-methylbutanoate. (R)-2,3-Dihydroxy-3-methylbutanoate + NADP+ <=> (S)-2-Acetolactate + NADPH + H+ (R04439, EC 1.1.1.86). Catalysed by ketol-acid reductoisomerase: DBV39_10835.
(R)-2,3-Dihydroxy-3-methylbutanoate => 3-Methyl-2-oxobutanoic acid. (R)-2,3-Dihydroxy-3-methylbutanoate <=> 3-Methyl-2-oxobutanoic acid + H2O (R04441, EC 4.2.1.9). Catalysed by dihydroxy-acid dehydratase: ilvD (DBV39_11900).
5,6-Dihydrouracil => 3-Ureidopropionate. 5,6-Dihydrouracil + H2O <=> 3-Ureidopropionate (R02269, EC 3.5.2.2). Catalysed by dihydropyrimidinase: hydA (DBV39_06380).
3-Ureidopropionate => beta-Alanine. 3-Ureidopropionate + H2O <=> beta-Alanine + CO2 + Ammonia (R00905, EC 3.5.1.6). Catalysed by beta-ureidopropionase / N-carbamoyl-L-amino-acid hydrolase: DBV39_04690, DBV39_13975, DBV39_18380, DBV39_11500.
Pantetheine => Pantetheine 4'-phosphate. ATP + Pantetheine <=> ADP + Pantetheine 4'-phosphate (R02971, EC 2.7.1.33). Catalysed by type III pantothenate kinase: DBV39_13710.
N-((R)-Pantothenoyl)-L-cysteine => (R)-4'-Phosphopantothenoyl-L-cysteine. ATP + N-((R)-Pantothenoyl)-L-cysteine <=> ADP + (R)-4'-Phosphopantothenoyl-L-cysteine (R04391, EC 2.7.1.33). Catalysed by type III pantothenate kinase: DBV39_13710.

This pathway is Pantothenate and CoA biosynthesis - Orrella marina.
KEGG pathway boz00770
Class: Metabolism > Metabolism of cofactors and vitamins

Modules complete in this genome
Valine/isoleucine biosynthesis, pyruvate => valine / 2-oxobutanoate => isoleucine (M00019)
Coenzyme A biosynthesis, pantothenate => CoA (M00120)
